PECAM1 interactions

Organism: Gallus gallus
Source: Reactome R-GGA-210990

Inferred computationally, by protein orthology, from the curated human pathway; names of forms and residue numbers follow that pathway's proteins.

Part of: Cell surface interactions at the vascular wall

References, PMID: 14619965, 12681475

Steps, following the curated links (steps without a link are placed after those that make their inputs):

1. Trans-homophilic interaction of PECAM-1
2 PECAM1 → PECAM1 dimer
Compartment: plasma membrane
Where:
  PECAM1 dimer = complex of 2 PECAM1
References, PMID: 10425179, 9252369

2. Phosphorylation of PECAM-1 by Fyn or Lyn or c-Src
4 ATP [cytosol] + PECAM1 dimer [plasma membrane] → 4 ADP [cytosol] + p-Y663,Y686-PECAM1 dimer [plasma membrane]
Catalysed by: Src family tyrosine kinases (SFKs) [cytosol], protein tyrosine kinase activity (EC 2.7.10.2)
Where:
  p-Y663,Y686-PECAM1 dimer = complex of 2 phospho-PECAM1
  phospho-PECAM1: with O4'-phospho-L-tyrosine at 663, O4'-phospho-L-tyrosine at 686
  Src family tyrosine kinases (SFKs) = any of FYN, LYN, YES1(2-543), SRC-2, LCK
References, PMID: 9624175, 10858437
Followed by: step 3, step 5, step 4, step 6

3. Interaction of PECAM-1 and SHP-1
phospho-PECAM1 [plasma membrane] + PTPN6 [cytosol] → PECAM-1:SHP-1 complex [plasma membrane]
Where:
  PECAM-1:SHP-1 complex = complex of phospho-PECAM1, PTPN6
References, PMID: 9774457, 10350061
Follows, from another pathway: PECAM1 is phosphorylated (in Platelet sensitization by LDL)

4. Interaction of PECAM-1 and SHIP
phospho-PECAM1 [plasma membrane] + INPP5D [cytosol] → PECAM-1:SHIP1 complex [plasma membrane]
Where:
  PECAM-1:SHIP1 complex = complex of phospho-PECAM1, INPP5D
References, PMID: 10350061

5. Interaction of PECAM-1 and SHP-2
phospho-PECAM1 [plasma membrane] + PTPN11 [cytosol] → PECAM-1:SHP-2 complex [plasma membrane]
Where:
  PECAM-1:SHP-2 complex = complex of phospho-PECAM1, PTPN11
References, PMID: 9054388
Follows, from another pathway: PECAM1 is phosphorylated (in Platelet sensitization by LDL)

6. Interaction of PECAM-1 and PLC gamma1
PLCG1 [cytosol] + phospho-PECAM1 [plasma membrane] → PECAM-1:PLC gamma1 complex [plasma membrane]
Where:
  PECAM-1:PLC gamma1 complex = complex of PLCG1, phospho-PECAM1
References, PMID: 10350061

7. Interaction of integrin alphaVbeta3 with PECAM1
Integrin alphaVbeta3 + PECAM1 → Integrin alphaVbeta3:PECAM1
Compartment: plasma membrane
Where:
  Integrin alphaVbeta3 = complex of ITGAV(31-1048), ITGB3
  Integrin alphaVbeta3:PECAM1 = complex of Integrin alphaVbeta3, PECAM1
References, PMID: 8838667, 7542249

Genes (12): FYN, INPP5D, ITGAV, ITGB3, LCK, LYN, PECAM1, PLCG1, PTPN11, PTPN6, SRC, YES1